Organism: Mycobacterium senuense. Proteins placed by automatic annotation (unreviewed entries).

Sub-pathway: CO(2) and NH(3) from urea (urease route)
Step 1 of 1: urease (EC 3.5.1.5). Genes: MSEN_01230 (A0A7I9XEJ6), ureB (MSEN_01210, A0A7I9XEK4)
  urea + 2 H2O + H(+) = hydrogencarbonate + 2 NH4(+) [RHEA:20557]

Pathway: urea degradation (nitrogen metabolism) in Mycobacterium senuense.
